Dimethylallyl diphosphate biosynthesis in Corynebacterium incognitum

Class: Isoprenoid biosynthesis. Proteins placed by automatic annotation (unreviewed entries).

Sub-pathway: dimethylallyl diphosphate from (2E)-4-hydroxy-3-methylbutenyl diphosphate
Step 1 of 1: 4-hydroxy-3-methylbut-2-enyl diphosphate reductase (EC 1.17.7.4). Genes: ispH (H0194_09560, A0A7G7CNW5)
  dimethylallyl diphosphate + 2 oxidized [2Fe-2S]-[ferredoxin] + H2O = (2E)-4-hydroxy-3-methylbut-2-enyl diphosphate + 2 reduced [2Fe-2S]-[ferredoxin] + 2 H(+) [RHEA:24825]
  isopentenyl diphosphate + 2 oxidized [2Fe-2S]-[ferredoxin] + H2O = (2E)-4-hydroxy-3-methylbut-2-enyl diphosphate + 2 reduced [2Fe-2S]-[ferredoxin] + 2 H(+) [RHEA:24488]

Sub-pathway: dimethylallyl diphosphate from isopentenyl diphosphate
Step 1 of 1: isopentenyl-diphosphate Delta-isomerase (EC 5.3.3.2). Genes: idi (H0194_02890, A0A7G7CSA4)
  isopentenyl diphosphate = dimethylallyl diphosphate [RHEA:23284]
